# Lcmt2
Organism: Rattus norvegicus (translated from human by orthology)
Evidence: text mining, prediction, high-throughput screens or automatic expansion of pathway diagrams; not curated as such by hand
Identifier: Q5XIA3
Protein name: tRNA wybutosine-synthesizing protein 4

Text-mined or predicted regulation:
- Transcription factors without a cited paper, each regulates transcription of Lcmt2: E2f4 [ARACNe-GTEx, PAZAR, DoRothEA confidence D]; Egr1, Ets1, Hnf4a, Tfap2c [PAZAR, DoRothEA confidence D]